MapMan bin: Lipid metabolism > glycerolipid biosynthesis > diacylglycerol > phosphatidate phosphatase (LPP-gamma)
Species: Cardamine hirsuta
Database: MapMan bin assignment (PLAZA 5.0)
Identifier: 5.2.2.3
Parent bin: Lipid metabolism > glycerolipid biosynthesis > diacylglycerol

Genes assigned to this bin (1):
- CARHR210250
